S-adenosyl-L-methionine biosynthesis in Pannonibacter tanglangensis

Class: Amino-acid biosynthesis. Proteins placed by automatic annotation (unreviewed entries).

Sub-pathway: S-adenosyl-L-methionine from L-methionine
Step 1 of 1: methionine adenosyltransferase (EC 2.5.1.6). Genes: metK (GWI72_17230, A0A7X5F5F0)
  L-methionine + ATP + H2O = S-adenosyl-L-methionine + phosphate + diphosphate [RHEA:21080]
